Organism: Oryza sativa ssp. japonica
Source: MapMan bin assignment (PLAZA 5.0)

Genes assigned to this bin (1):
- LOC4327802 (pre-mRNA-processing protein 40A)

MapMan bin: RNA processing > pre-mRNA splicing > U2-type-intron-specific major spliceosome > U1 small nuclear ribonucleoprotein particle (snRNP) > accessory protein activities > pre-mRNA-processing protein (PRP40A/B)
Identifier: 16.2.1.1.5.4
Parent bin: RNA processing > pre-mRNA splicing > U2-type-intron-specific major spliceosome > U1 small nuclear ribonucleoprotein particle (snRNP) > accessory protein activities
